Path2Models BMID000000140618: Chloroalkane and chloroalkene degradation
Organism: Drosophila ananassae
5 reactions and 4 genes.
The model assigns no subsystems; reactions are grouped by the KEGG pathway of their KEGG reaction, so a group may be only a fragment of its pathway. Arrows are two-way because the pipeline did not curate directions.

reaction | equation | compartment | EC | gene rule | PMID
trans-3-Chloro-2-propene-1-ol:NAD+ oxidoreductase | H(+) + NADH(2-) + trans-3-Chloroallyl aldehyde ⇌ 3-chloroprop-2-en-1-ol + NAD(+) | intracellular | 1.1.1.1 | LOC6492907 or Fdh | -
cis-3-chloro-2-propene-1-ol:NAD+ oxidoreductase | H(+) + NADH(2-) + cis-3-Chloroallyl aldehyde ⇌ cis-3-chloroprop-2-en-1-ol + NAD(+) | intracellular | 1.1.1.1 | LOC6492907 or Fdh | -
Chloroacetaldehyde:NAD+ oxidoreductase | 2 H(+) + NADH(2-) + chloroacetate ⇌ chloroacetaldehyde + H2O + NAD(+) | intracellular | 1.2.1.-, 1.2.1.3 | Aldh or LOC6505615 | -
R05237 | H2O + trans-3-Chloroallyl aldehyde ⇌ 2 H(+) + 3-chloroacrylate | intracellular | 1.2.1.3 | Aldh or LOC6505615 | -
R05238 | H2O + cis-3-Chloroallyl aldehyde ⇌ 2 H(+) + cis-3-Chloroacrylic acid | intracellular | 1.2.1.3 | Aldh or LOC6505615 | -

Genes: LOC6492907, Fdh, Aldh, LOC6505615